UDP-N-acetyl-alpha-D-glucosamine biosynthesis in Nocardia neocaledoniensis

Class: Nucleotide-sugar biosynthesis. Proteins placed by automatic annotation (unreviewed entries).

Sub-pathway: UDP-N-acetyl-alpha-D-glucosamine from N-acetyl-alpha-D-glucosamine 1-phosphate
Step 1 of 1: UDP-N-acetylglucosamine diphosphorylase (EC 2.7.7.23); glucosamine-1-phosphate N-acetyltransferase (EC 2.3.1.157). Genes: glmU (DFR69_109186, A0A317NAX0)
  N-acetyl-alpha-D-glucosamine 1-phosphate + UTP + H(+) = UDP-N-acetyl-alpha-D-glucosamine + diphosphate [RHEA:13509]
  alpha-D-glucosamine 1-phosphate + acetyl-CoA = N-acetyl-alpha-D-glucosamine 1-phosphate + CoA + H(+) [RHEA:13725]
